Pathway: Pantothenate and CoA biosynthesis - Rhodanobacter glycinis
KEGG pathway rgl00770
Organism: Rhodanobacter glycinis (Prokaryotes > Bacteria > other Gammaproteobacteria > Rhodanobacter)
The steps and any description are KEGG's general ones. This genome's genes are matched to them by orthology.
Only part of this genome's gene assignments is listed here.
Class: Metabolism > Metabolism of cofactors and vitamins

## Pantothenate biosynthesis, valine/L-aspartate => pantothenate (module M00119, complete in this genome)
(1) L-Valine <=> 3-Methyl-2-oxobutanoic acid. L-Valine + 2-Oxoglutarate <=> 3-Methyl-2-oxobutanoic acid + L-Glutamate (R01214, EC 2.6.1.42). Catalysed by branched-chain amino acid aminotransferase: CS053_16525.
(2) 3-Methyl-2-oxobutanoic acid => 2-Dehydropantoate. 5,10-Methylenetetrahydrofolate + 3-Methyl-2-oxobutanoic acid + H2O <=> Tetrahydrofolate + 2-Dehydropantoate (R01226, EC 2.1.2.11). Catalysed by 3-methyl-2-oxobutanoate hydroxymethyltransferase: panB (CS053_07565).
(3) 2-Dehydropantoate <=> (R)-Pantoate. Reaction R02472.
(4) New starting compound: L-Aspartate => beta-Alanine. L-Aspartate <=> beta-Alanine + CO2 (R00489, EC 4.1.1.11). Catalysed by aspartate 1-decarboxylase: CS053_07575.
(5) (R)-Pantoate + beta-Alanine => Pantothenate. Reaction R02473.

## Coenzyme A biosynthesis, pantothenate => CoA (module M00120, complete in this genome)
(1) Pantothenate => D-4'-Phosphopantothenate. Reaction R03018.
(2) D-4'-Phosphopantothenate => (R)-4'-Phosphopantothenoyl-L-cysteine. CTP + D-4'-Phosphopantothenate + L-Cysteine <=> CMP + Diphosphate + (R)-4'-Phosphopantothenoyl-L-cysteine (R04231, EC 6.3.2.5). Catalysed by phosphopantothenoylcysteine decarboxylase / phosphopantothenate---cysteine ligase: coaBC (CS053_18180).
(3) (R)-4'-Phosphopantothenoyl-L-cysteine => Pantetheine 4'-phosphate. (R)-4'-Phosphopantothenoyl-L-cysteine <=> Pantetheine 4'-phosphate + CO2 (R03269, EC 4.1.1.36). Catalysed by phosphopantothenoylcysteine decarboxylase / phosphopantothenate---cysteine ligase: coaBC.
(4) Pantetheine 4'-phosphate <=> Dephospho-CoA. ATP + Pantetheine 4'-phosphate <=> Diphosphate + Dephospho-CoA (R03035, EC 2.7.7.3). Catalysed by pantetheine-phosphate adenylyltransferase: coaD (CS053_13925).
(5) Dephospho-CoA => CoA. Reaction R00130.

## Further reactions
- Pantetheine 4'-phosphate <=> Dephospho-CoA. Dephospho-CoA + H2O <=> Pantetheine 4'-phosphate + AMP (R03036, EC 3.6.1.9). Catalysed by nucleoside triphosphate diphosphatase: mazG (CS053_05135).
- Pyruvate => (S)-2-Acetolactate. (S)-2-Acetolactate + CO2 <=> 2 Pyruvate (R00226, EC 2.2.1.6). Catalysed by acetolactate synthase I/II/III large subunit: CS053_05625; acetolactate synthase I/III small subunit: ilvN (CS053_17940).
- (R)-2,3-Dihydroxy-3-methylbutanoate => 3-Methyl-2-oxobutanoic acid. (R)-2,3-Dihydroxy-3-methylbutanoate <=> 3-Methyl-2-oxobutanoic acid + H2O (R04441, EC 4.2.1.9). Catalysed by dihydroxy-acid dehydratase: ilvD (CS053_10400).

## Modules complete in this genome
- Pantothenate biosynthesis, valine/L-aspartate => pantothenate (M00119)
- Coenzyme A biosynthesis, pantothenate => CoA (M00120)
